# Solute transport > channels > MCU calcium uniporter complex > channel component MCU

Organism: Chara braunii
Source: MapMan bin assignment (PLAZA 5.0)

Genes assigned to this bin (1):
- CBR_g54779

Identifier: 24.3.15.1
Parent bin: Solute transport > channels > MCU calcium uniporter complex
